1,2-propanediol degradation in Paenibacillus protaetiae

Class: Polyol metabolism. Proteins placed by automatic annotation (unreviewed entries).

Member: phosphate propanoyltransferase (EC 2.3.1.222). Genes: pduL (ET464_03985, A0A4P6EYE1)
  propanoyl-CoA + phosphate = propanoyl phosphate + CoA [RHEA:28046]
